Phospholipid metabolism in Secundilactobacillus similis DSM 23365 = JCM 2765

Class: Lipid metabolism. Proteins placed by automatic annotation (unreviewed entries).

Member: acyl phosphate:glycerol-3-phosphate acyltransferase (EC 2.3.1.275). Genes: plsY (FD14_GL002157, A0A0R2F1Z6)
  an acyl phosphate + sn-glycerol 3-phosphate = a 1-acyl-sn-glycero-3-phosphate + phosphate [RHEA:34075]
Member: phosphate acyltransferase (EC 2.3.1.274). Genes: plsX (FD14_GL002284, A0A0R2FM65)
  a fatty acyl-[ACP] + phosphate = an acyl phosphate + holo-[ACP] [RHEA:42292]
